# Protein modification > glycosylation > O-linked glycosylation > serine/threonine O-linked glycosylation

Organism: Solanum tuberosum
Source: MapMan bin assignment (PLAZA 5.0)

Protein modification > glycosylation > O-linked glycosylation > serine/threonine O-linked glycosylation > O-fucosyltransferase (SPY) (1):
- LOC102593198 (probable UDP-N-acetylglucosamine--peptide N-acetylglucosaminyltransferase SPINDLY)

Protein modification > glycosylation > O-linked glycosylation > serine/threonine O-linked glycosylation > N-acetylglucosamine transferase (SEC) (1):
LOC102579515

Protein modification > glycosylation > O-linked glycosylation > serine/threonine O-linked glycosylation > O-fucosyltransferase (OFT1) (1):
- PGSC0003DMG401021153

Identifier: 18.1.2.2
Parent bin: Protein modification > glycosylation > O-linked glycosylation
Child terms with annotated genes: Protein modification > glycosylation > O-linked glycosylation > serine/threonine O-linked glycosylation > O-fucosyltransferase (SPY) (1); Protein modification > glycosylation > O-linked glycosylation > serine/threonine O-linked glycosylation > N-acetylglucosamine transferase (SEC) (1); Protein modification > glycosylation > O-linked glycosylation > serine/threonine O-linked glycosylation > O-fucosyltransferase (OFT1) (1)
